Organism: Chthoniobacter flavus Ellin428. Proteins placed by automatic annotation (unreviewed entries).

Sub-pathway: S-methyl-5-thio-alpha-D-ribose 1-phosphate from S-methyl-5'-thioadenosine (phosphorylase route)
Step 1 of 1: S-methyl-5'-thioadenosine phosphorylase (EC 2.4.2.28). Genes: mtnP (CfE428DRAFT_2160, B4CZS2)
  S-methyl-5'-thioadenosine + phosphate = 5-(methylsulfanyl)-alpha-D-ribose 1-phosphate + adenine [RHEA:11852]

Pathway: L-methionine biosynthesis via salvage pathway (amino-acid biosynthesis) in Chthoniobacter flavus Ellin428.
